Organism: Chara braunii
Source: MapMan bin assignment (PLAZA 5.0)

Genes assigned to this bin (1):
- CBR_g61059

MapMan bin: RNA processing > RNA surveillance > exosome complex > EXO9 core complex > component RRP40
Identifier: 16.4.1.1.1
Parent bin: RNA processing > RNA surveillance > exosome complex > EXO9 core complex
